Thymidylate biosynthesis in Vallitalea guaymasensis Ra1766G1

Genome GCF_018141425.1 (Clostridia); 5 of 7 orthologous groups present.

- NrdD, Anaerobic ribonucleoside-triphosphate reductase (COG1328; EC 1.1.98.6): HYG85_RS16090 (WP_212690500.1, 792 aa), HYG85_RS21110 (WP_212691331.1, 785 aa)
  a ribonucleoside 5'-triphosphate + formate + H(+) = a 2'-deoxyribonucleoside 5'-triphosphate + CO2 + H2O
- Dcd, dCTP deaminase (COG0717; EC 3.5.4.13): HYG85_RS20055 (WP_212691149.1, 172 aa)
  dCTP + H2O + H(+) = dUTP + NH4(+)
- Dut, dUTP pyrophosphatase (dUTPase) (COG0756; EC 3.6.1.23): HYG85_RS24215 (WP_113674806.1, 149 aa)
  dUTP + H2O = dUMP + diphosphate + H(+)
- ThyA, Thymidylate synthase (COG0207; EC 2.1.1.45): HYG85_RS16095 (WP_113673924.1, 276 aa)
  dUMP + (6R)-5,10-methylene-5,6,7,8-tetrahydrofolate = 7,8-dihydrofolate + dTMP
- Tmk, Thymidylate kinase (COG0125; EC 2.7.4.9): HYG85_RS06335 (WP_212692771.1, 195 aa), HYG85_RS10875 (WP_193774495.1, 213 aa)
  dTMP + ATP = dTDP + ADP
Not found in this genome: Dut2 (COG4508), ThyX (COG1351)
